Organism: Manihot esculenta
Source: MapMan bin assignment (MapMan store resource 540)

Genes assigned to this bin (1):
- LOC110613021 (sec-independent protein translocase protein TatB)

MapMan bin: Protein translocation > mitochondrion > inner mitochondrion membrane Tat translocation system > component mtTatB
Identifier: 23.2.6.2
Parent bin: Protein translocation > mitochondrion > inner mitochondrion membrane Tat translocation system
